Glycerol degradation via glycerol kinase pathway in Heyndrickxia oleronia

Class: Polyol metabolism. Proteins placed by automatic annotation (unreviewed entries).

Sub-pathway: sn-glycerol 3-phosphate from glycerol
Step 1 of 1: glycerol kinase (EC 2.7.1.30). Genes: glpK (BWZ43_09650, A0A8E2I899)
  glycerol + ATP = sn-glycerol 3-phosphate + ADP + H(+) [RHEA:21644]

Sub-pathway: glycerone phosphate from sn-glycerol 3-phosphate (anaerobic route)
Step 1 of 1: glycerol-3-phosphate dehydrogenase (EC 1.1.5.3). Genes: BWZ43_19110 (A0A8E2I4Y7)
  a quinone + sn-glycerol 3-phosphate = dihydroxyacetone phosphate + a quinol [RHEA:18977]
